Molybdopterin biosynthesis in Mycolicibacterium smegmatis MC2 155

Class: Cofactor biosynthesis. Proteins placed by automatic annotation (unreviewed entries).

Member: molybdopterin molybdotransferase (EC 2.10.1.1). Genes: MSMEG_0862 (A0QQS7), MSMEG_5470 (A0R3H0)
  adenylyl-molybdopterin + molybdate = Mo-molybdopterin + AMP + H(+) [RHEA:35047]
Member: cyclic pyranopterin monophosphate synthase (EC 4.6.1.17). Genes: moaC (MSMEG_5703, A0R448)
  (8S)-3',8-cyclo-7,8-dihydroguanosine 5'-triphosphate = cyclic pyranopterin phosphate + diphosphate [RHEA:49580]
